# RNA degradation - Rickettsia australis
KEGG pathway rau03018
Organism: Rickettsia australis (Prokaryotes > Bacteria > Alphaproteobacteria > Rickettsia)
Genes are placed on KEGG's reference pathway by orthology. The organism may not use every step.
Class: Genetic Information Processing > Folding, sorting and degradation

The correct processing, quality control and turnover of cellular RNA molecules are critical to many aspects in the expression of genetic information. In eukaryotes, two major pathways of mRNA decay exist and both pathways are initiated by poly(A) shortening of the mRNA. In the 5' to 3' pathway, this is followed by decapping which then permits the 5' to 3' exonucleolytic degradation of transcripts. In the 3' to 5' pathway, the exosome, a large multisubunit complex, plays a key role. The exosome exists in archaeal cells, too. In bacteria, endoribonuclease E, a key enzyme involved in RNA decay and processing, organizes a protein complex called degradosome. RNase E or R interacts with the phosphate-dependent exoribonuclease polynucleotide phosphorylase, DEAD-box helicases, and additional factors in the RNA-degrading complex.

[Genes]
MC5_06365: RNA pyrophosphohydrolase [K08311; EC 3.6.1.-]
MC5_06230: ribonuclease E [K08300; EC 3.1.26.12]
MC5_04530: polynucleotide phosphorylase/polyadenylase [K00962; EC 2.7.7.8]
MC5_02730: ATP-dependent RNA helicase RhlE [K05592; EC 5.6.2.7]
rho (MC5_04320): transcription termination factor Rho [K03628]
MC5_04800: hypothetical protein [K12574; EC 3.1.-.-]
dnaK (MC5_06835): molecular chaperone DnaK [K04043]
groEL (MC5_03030): chaperonin GroEL [K04077; EC 5.6.1.7]
MC5_00180: poly(A) polymerase [K00970; EC 2.7.7.19]
